Pathway: Glycosphingolipid biosynthesis - ganglio series - Penicillium oxalicum
KEGG pathway pou00604
Organism: Penicillium oxalicum (Eukaryotes > Fungi > Ascomycetes > Eurotiomycetes)
The steps and any description are KEGG's general ones. This genome's genes are matched to them by orthology.
Only part of this genome's gene assignments is listed here.
Class: Metabolism > Glycan biosynthesis and metabolism

[Reactions]
  GM2 => GM3. GM2 + H2O <=> GM3 + N-Acetyl-D-galactosamine (R06004, EC 3.2.1.52). Catalysed by hexosaminidase: POX_h09834.
